# Polyamine metabolism > putrescine biosynthesis > plastidial/nuclear pathway > arginine decarboxylase

Organism: Aegilops tauschii
Source: MapMan bin assignment (PLAZA 5.0)

Genes assigned to this bin (6):
AET1Gv20033200 AET7Gv20166000 AET2Gv20133900 AET5Gv20540600 AET5Gv20931100 AET3Gv21254900

Identifier: 8.1.1.1
Parent bin: Polyamine metabolism > putrescine biosynthesis > plastidial/nuclear pathway
